Pathway: Glycosaminoglycan biosynthesis - heparan sulfate / heparin - Sturnus vulgaris (common starling)
KEGG pathway svg00534
Organism: Sturnus vulgaris (common starling) (Eukaryotes > Animals > Birds > Passeriformes)
The steps and any description are KEGG's general ones. This genome's genes are matched to them by orthology.
Class: Metabolism > Glycan biosynthesis and metabolism

Glycosaminoglycan biosynthesis, linkage tetrasaccharide (module M00057, complete in this genome)
(1) [Protein]-L-serine => (Xyl)1 (Ser)1. UDP-D-xylose + [Protein]-L-serine <=> UDP + G00154 (R05925, EC 2.4.2.26). Catalysed by protein xylosyltransferase: XYLT2 (106854345), XYLT1 (106865359).
(2) (Xyl)1 (Ser)1 => (Gal)1 (Xyl)1 (Ser)1. UDP-D-galactose + G00154 <=> UDP + G00155 (R05926, EC 2.4.1.133). Catalysed by xylosylprotein 4-beta-galactosyltransferase: B4GALT7 (106852921).
(3) (Gal)1 (Xyl)1 (Ser)1 => (Gal)2 (Xyl)1 (Ser)1. UDP-D-galactose + G00155 <=> UDP + G00156 (R05927, EC 2.4.1.134). Catalysed by galactosylxylosylprotein 3-beta-galactosyltransferase: B3GALT6 (106858906).
(4) (Gal)2 (Xyl)1 (Ser)1 => (Gal)2 (GlcA)1 (Xyl)1 (Ser)1. UDP-D-glucuronate + G00156 <=> UDP + G00157 (R05928, EC 2.4.1.135). Catalysed by galactosylgalactosylxylosylprotein 3-beta-glucuronosyltransferase 3: 106864156.

Glycosaminoglycan biosynthesis, heparan sulfate backbone (module M00059, complete in this genome)
(1) (Gal)2 (GlcA)1 (Xyl)1 (Ser)1 => (Gal)2 (GlcA)1 (GlcNAc)1 (Xyl)1 (Ser)1. UDP-N-acetyl-D-glucosamine + G00157 <=> UDP + G00162 (R05930, EC 2.4.1.223). Catalysed by alpha-1,4-N-acetylglucosaminyltransferase EXTL2: EXTL2 (106858441); alpha-1,4-N-acetylglucosaminyltransferase EXTL3: EXTL3 (106859333).
(2) (Gal)2 (GlcA)1 (GlcNAc)1 (Xyl)1 (Ser)1 => (Gal)2 (GlcA)2 (GlcNAc)1 (Xyl)1 (Ser)1. UDP-D-glucuronate + G00162 <=> UDP + G00163 (R05935, EC 2.4.1.225). Catalysed by glucuronyl/N-acetylglucosaminyl transferase EXT1: EXT1 (106849477), EXTL1 (106861906); glucuronyl/N-acetylglucosaminyl transferase EXT2: EXT2 (106851532).
(3) (Gal)2 (GlcA)2 (GlcNAc)1 (Xyl)1 (Ser)1 => (Gal)2 (GlcA)2 (GlcNAc)2 (Xyl)1 (Ser)1. UDP-N-acetyl-D-glucosamine + G00163 <=> UDP + G00164 (R05936, EC 2.4.1.224). Catalysed by alpha-1,4-N-acetylglucosaminyltransferase EXTL3: EXTL3.

Further reactions
  G00164 + UDP-D-glucuronate <=> G00165 + UDP (R10138, EC 2.4.1.225). Catalysed by glucuronyl/N-acetylglucosaminyl transferase EXT1: EXT1, EXTL1; glucuronyl/N-acetylglucosaminyl transferase EXT2: EXT2.
  G00165 + UDP-N-acetyl-D-glucosamine <=> G13062 + UDP (R10139, EC 2.4.1.224). Catalysed by glucuronyl/N-acetylglucosaminyl transferase EXT1: EXT1, EXTL1; glucuronyl/N-acetylglucosaminyl transferase EXT2: EXT2.

Other genes on the map
  106852592: heparan sulfate glucosamine 3-O-sulfotransferase 1-like [K01024; EC 2.8.2.23]
  HS3ST1 (106857249): heparan sulfate glucosamine 3-O-sulfotransferase 1 [K01024; EC 2.8.2.23]
  106858985: heparan sulfate glucosamine 3-O-sulfotransferase 1-like [K01024; EC 2.8.2.23]
  GLCE (106860151): D-glucuronyl C5-epimerase [K01793; EC 5.1.3.17]
  HS2ST1 (106857656): heparan sulfate 2-O-sulfotransferase HS2ST1 [K02513; EC 2.8.2.-]
  HS6ST1 (106849622): heparan sulfate 6-O-sulfotransferase HS6ST1 [K02514; EC 2.8.2.-]
  NDST1 (106859577): bifunctional heparan sulfate N-deacetylase\/N-sulfotransferase 1 [K02576; EC 3.5.1.-, 2.8.2.8]
  NDST2 (106855326): bifunctional heparan sulfate N-deacetylase\/N-sulfotransferase 2 isoform X1 [K02577; EC 3.5.1.-, 2.8.2.8]
  106860200: bifunctional heparan sulfate N-deacetylase\/N-sulfotransferase 3 [K02578; EC 3.5.1.-, 2.8.2.8]
  NDST4 (106860202): bifunctional heparan sulfate N-deacetylase\/N-sulfotransferase 4 [K02579; EC 3.5.1.-, 2.8.2.8]
  HS3ST2 (106859262): heparan sulfate glucosamine 3-O-sulfotransferase 2 [K07808; EC 2.8.2.29]
  106858396: heparan sulfate glucosamine 3-O-sulfotransferase 3A1-like [K07809; EC 2.8.2.30]
  HS3ST3B1 (106862294): heparan sulfate glucosamine 3-O-sulfotransferase 3B1 [K07809; EC 2.8.2.30]
  HS6ST2 (106859795): heparan sulfate 6-O-sulfotransferase HS6ST2 [K08102; EC 2.8.2.-]
  HS6ST3 (106856175): heparan sulfate 6-O-sulfotransferase HS6ST3 [K08103; EC 2.8.2.-]
  HS3ST5 (106854986): heparan sulfate glucosamine 3-O-sulfotransferase 5 [K08104; EC 2.8.2.23]

Modules complete in this genome
  Glycosaminoglycan biosynthesis, linkage tetrasaccharide (M00057)
  Glycosaminoglycan biosynthesis, heparan sulfate backbone (M00059)
